Organism: Oryza glaberrima
Source: PlantRegMap (part 2 of 2)
Method: promoter motif matches that lie in conserved elements or pass the FunTFBS conservation filter

Targets with a motif in a conserved element, continued:
ORGLA03G0130500, ORGLA03G0132100, ORGLA03G0132400, ORGLA03G0132500, ORGLA03G0132700, ORGLA03G0133100, ORGLA03G0134000, ORGLA03G0134500, ORGLA03G0135400, ORGLA03G0135700, ORGLA03G0136700, ORGLA03G0137100, ORGLA03G0137300, ORGLA03G0137800, ORGLA03G0137900, ORGLA03G0141000, ORGLA03G0145000, ORGLA03G0145500, ORGLA03G0146500, ORGLA03G0147800, ORGLA03G0148500, ORGLA03G0148600, ORGLA03G0150300, ORGLA03G0151100, ORGLA03G0151900,
ORGLA03G0152100, ORGLA03G0152400, ORGLA03G0152500, ORGLA03G0154200, ORGLA03G0155700, ORGLA03G0156500, ORGLA03G0157200, ORGLA03G0159100, ORGLA03G0159300, ORGLA03G0159500, ORGLA03G0160300, ORGLA03G0160400, ORGLA03G0161100, ORGLA03G0162500, ORGLA03G0163400, ORGLA03G0165400, ORGLA03G0166500, ORGLA03G0166600, ORGLA03G0170700, ORGLA03G0172600, ORGLA03G0172900, ORGLA03G0173000, ORGLA03G0174600, ORGLA03G0175000, ORGLA03G0175100,
ORGLA03G0175300, ORGLA03G0177500, ORGLA03G0178700, ORGLA03G0183900, ORGLA03G0186100, ORGLA03G0186700, ORGLA03G0186800, ORGLA03G0189300, ORGLA03G0199700, ORGLA03G0199800, ORGLA03G0207600, ORGLA03G0218600, ORGLA03G0219500, ORGLA03G0226600, ORGLA03G0229500, ORGLA03G0230200, ORGLA03G0230300, ORGLA03G0230600, ORGLA03G0240100, ORGLA03G0241000, ORGLA03G0241900, ORGLA03G0245200, ORGLA03G0248000, ORGLA03G0249800, ORGLA03G0253100,
ORGLA03G0254900, ORGLA03G0256900, ORGLA03G0259600, ORGLA03G0268300, ORGLA03G0268400, ORGLA03G0268600, ORGLA03G0272300, ORGLA03G0274400, ORGLA03G0275400, ORGLA03G0276100, ORGLA03G0276200, ORGLA03G0277700, ORGLA03G0281200, ORGLA03G0282100, ORGLA03G0282800, ORGLA03G0284600, ORGLA03G0287300, ORGLA03G0288300, ORGLA03G0288400, ORGLA03G0288500, ORGLA03G0289600, ORGLA03G0290400, ORGLA03G0290800, ORGLA03G0292300, ORGLA03G0294600,
ORGLA03G0296800, ORGLA03G0296900, ORGLA03G0297000, ORGLA03G0300000, ORGLA03G0302400, ORGLA03G0306000, ORGLA03G0306200, ORGLA03G0306500, ORGLA03G0307000, ORGLA03G0308100, ORGLA03G0310400, ORGLA03G0311700, ORGLA03G0312100, ORGLA03G0312200, ORGLA03G0312500, ORGLA03G0312600, ORGLA03G0312700, ORGLA03G0314400, ORGLA03G0315800, ORGLA03G0319000, ORGLA03G0321300, ORGLA03G0322000, ORGLA03G0322400, ORGLA03G0323700, ORGLA03G0324400,
ORGLA03G0324800, ORGLA03G0324900, ORGLA03G0325000, ORGLA03G0325800, ORGLA03G0325900, ORGLA03G0327800, ORGLA03G0328600, ORGLA03G0328900, ORGLA03G0329200, ORGLA03G0329300, ORGLA03G0334100, ORGLA03G0334400, ORGLA03G0335000, ORGLA03G0336300, ORGLA03G0337100, ORGLA03G0337300, ORGLA03G0339500, ORGLA03G0340600, ORGLA03G0343500, ORGLA03G0343600, ORGLA03G0346900, ORGLA03G0348900, ORGLA03G0349400, ORGLA03G0353900, ORGLA03G0355500,
ORGLA03G0357800, ORGLA03G0361000, ORGLA03G0361200, ORGLA03G0363800, ORGLA03G0364700, ORGLA03G0366100, ORGLA03G0367300, ORGLA03G0367700, ORGLA03G0368400, ORGLA03G0370000, ORGLA03G0372000, ORGLA03G0372200, ORGLA03G0372700, ORGLA03G0372800, ORGLA03G0373600, ORGLA03G0374400, ORGLA03G0379000, ORGLA03G0380500, ORGLA03G0381100, ORGLA03G0381200, ORGLA03G0386200, ORGLA03G0389900, ORGLA03G0393600, ORGLA03G0401800, ORGLA03G0404000,
ORGLA03G0408600, ORGLA03G0408900, ORGLA03G0410000, ORGLA03G0410200, ORGLA03G0411300, ORGLA03G0411800, ORGLA03G0415000, ORGLA03G0415800, ORGLA04G0003200, ORGLA04G0004800, ORGLA04G0005200, ORGLA04G0011200, ORGLA04G0016700, ORGLA04G0028000, ORGLA04G0030500, ORGLA04G0035500, ORGLA04G0038400, ORGLA04G0039900, ORGLA04G0040200, ORGLA04G0041300, ORGLA04G0047200, ORGLA04G0048800, ORGLA04G0056900, ORGLA04G0072200, ORGLA04G0075500,
ORGLA04G0077800, ORGLA04G0080400, ORGLA04G0081400, ORGLA04G0084800, ORGLA04G0085500, ORGLA04G0087700, ORGLA04G0090000, ORGLA04G0090300, ORGLA04G0090800, ORGLA04G0091500, ORGLA04G0093600, ORGLA04G0095100, ORGLA04G0096600, ORGLA04G0098800, ORGLA04G0099000, ORGLA04G0099300, ORGLA04G0100100, ORGLA04G0102300, ORGLA04G0105900, ORGLA04G0106000, ORGLA04G0108800, ORGLA04G0110900, ORGLA04G0112900, ORGLA04G0113500, ORGLA04G0114400,
ORGLA04G0115600, ORGLA04G0117000, ORGLA04G0118800, ORGLA04G0119100, ORGLA04G0121000, ORGLA04G0124200, ORGLA04G0124900, ORGLA04G0126500, ORGLA04G0128500, ORGLA04G0129700, ORGLA04G0131000, ORGLA04G0131700, ORGLA04G0132400, ORGLA04G0133600, ORGLA04G0133900, ORGLA04G0134000, ORGLA04G0134400, ORGLA04G0136100, ORGLA04G0138000, ORGLA04G0138100, ORGLA04G0138900, ORGLA04G0140700, ORGLA04G0142200, ORGLA04G0142700, ORGLA04G0143800,
ORGLA04G0144300, ORGLA04G0145800, ORGLA04G0148700, ORGLA04G0150700, ORGLA04G0151100, ORGLA04G0151200, ORGLA04G0152200, ORGLA04G0152700, ORGLA04G0153900, ORGLA04G0155100, ORGLA04G0156900, ORGLA04G0158400, ORGLA04G0159300, ORGLA04G0159500, ORGLA04G0162400, ORGLA04G0163600, ORGLA04G0163700, ORGLA04G0164000, ORGLA04G0164500, ORGLA04G0164600, ORGLA04G0165200, ORGLA04G0165900, ORGLA04G0166200, ORGLA04G0166800, ORGLA04G0166900,
ORGLA04G0167100, ORGLA04G0167500, ORGLA04G0167600, ORGLA04G0169300, ORGLA04G0171400, ORGLA04G0171800, ORGLA04G0174300, ORGLA04G0174800, ORGLA04G0174900, ORGLA04G0175800, ORGLA04G0176000, ORGLA04G0177400, ORGLA04G0178200, ORGLA04G0178400, ORGLA04G0179400, ORGLA04G0179900, ORGLA04G0181300, ORGLA04G0182100, ORGLA04G0182700, ORGLA04G0185100, ORGLA04G0185300, ORGLA04G0185500, ORGLA04G0186400, ORGLA04G0186900, ORGLA04G0187900,
ORGLA04G0189100, ORGLA04G0189400, ORGLA04G0192800, ORGLA04G0196500, ORGLA04G0200400, ORGLA04G0200500, ORGLA04G0201200, ORGLA04G0201300, ORGLA04G0201700, ORGLA04G0202900, ORGLA04G0205400, ORGLA04G0205700, ORGLA04G0207100, ORGLA04G0207800, ORGLA04G0209600, ORGLA04G0210000, ORGLA04G0218300, ORGLA04G0219000, ORGLA04G0219300, ORGLA04G0219800, ORGLA04G0221900, ORGLA04G0222200, ORGLA04G0223800, ORGLA04G0223900, ORGLA04G0229200,
ORGLA04G0232400, ORGLA04G0234300, ORGLA04G0234700, ORGLA04G0235100, ORGLA04G0239200, ORGLA04G0239300, ORGLA04G0240200, ORGLA04G0240400, ORGLA04G0240700, ORGLA04G0243000, ORGLA04G0243500, ORGLA04G0246100, ORGLA04G0246600, ORGLA04G0248000, ORGLA04G0249100, ORGLA04G0249800, ORGLA04G0250000, ORGLA04G0251300, ORGLA04G0252500, ORGLA04G0252600, ORGLA04G0252800, ORGLA04G0253000, ORGLA04G0253500, ORGLA04G0254000, ORGLA04G0254900,
ORGLA04G0255600, ORGLA04G0256700, ORGLA04G0257100, ORGLA04G0261900, ORGLA04G0262400, ORGLA04G0263600, ORGLA04G0265300, ORGLA04G0270000, ORGLA04G0270200, ORGLA04G0270800, ORGLA04G0277600, ORGLA04G0278100, ORGLA05G0002900, ORGLA05G0003600, ORGLA05G0004700, ORGLA05G0006200, ORGLA05G0007300, ORGLA05G0008200, ORGLA05G0009200, ORGLA05G0009300, ORGLA05G0009900, ORGLA05G0010400, ORGLA05G0013300, ORGLA05G0015500, ORGLA05G0017700,
ORGLA05G0017800, ORGLA05G0023900, ORGLA05G0025900, ORGLA05G0028900, ORGLA05G0030200, ORGLA05G0030400, ORGLA05G0032100, ORGLA05G0032300, ORGLA05G0035900, ORGLA05G0037000, ORGLA05G0039000, ORGLA05G0039600, ORGLA05G0045600, ORGLA05G0045700, ORGLA05G0048300, ORGLA05G0048500, ORGLA05G0049200, ORGLA05G0050600, ORGLA05G0051300, ORGLA05G0051600, ORGLA05G0052100, ORGLA05G0055500, ORGLA05G0056000, ORGLA05G0057600, ORGLA05G0059900,
ORGLA05G0060500, ORGLA05G0061000, ORGLA05G0063000, ORGLA05G0064300, ORGLA05G0064800, ORGLA05G0065900, ORGLA05G0068600, ORGLA05G0070800, ORGLA05G0073500, ORGLA05G0083300, ORGLA05G0085600, ORGLA05G0093600, ORGLA05G0096600, ORGLA05G0107900, ORGLA05G0108000, ORGLA05G0109200, ORGLA05G0112300, ORGLA05G0112600, ORGLA05G0113600, ORGLA05G0113700, ORGLA05G0114100, ORGLA05G0118300, ORGLA05G0119300, ORGLA05G0127300, ORGLA05G0127700,
ORGLA05G0128400, ORGLA05G0129100, ORGLA05G0129400, ORGLA05G0129600, ORGLA05G0131300, ORGLA05G0132700, ORGLA05G0133200, ORGLA05G0134300, ORGLA05G0136300, ORGLA05G0136400, ORGLA05G0138000, ORGLA05G0138300, ORGLA05G0139300, ORGLA05G0139700, ORGLA05G0140100, ORGLA05G0140300, ORGLA05G0142000, ORGLA05G0145600, ORGLA05G0147600, ORGLA05G0148700, ORGLA05G0150600, ORGLA05G0151600, ORGLA05G0153400, ORGLA05G0154100, ORGLA05G0155300,
ORGLA05G0155500, ORGLA05G0156300, ORGLA05G0157600, ORGLA05G0158000, ORGLA05G0159100, ORGLA05G0159400, ORGLA05G0159900, ORGLA05G0161300, ORGLA05G0161400, ORGLA05G0162000, ORGLA05G0163000, ORGLA05G0163500, ORGLA05G0165300, ORGLA05G0166000, ORGLA05G0166300, ORGLA05G0167800, ORGLA05G0168300, ORGLA05G0168400, ORGLA05G0168500, ORGLA05G0168800, ORGLA05G0169600, ORGLA05G0169700, ORGLA05G0170900, ORGLA05G0171400, ORGLA05G0174800,
ORGLA05G0178700, ORGLA05G0180900, ORGLA05G0181200, ORGLA05G0182700, ORGLA05G0184000, ORGLA05G0184400, ORGLA05G0186400, ORGLA05G0187900, ORGLA05G0189100, ORGLA05G0191400, ORGLA05G0191800, ORGLA05G0193900, ORGLA05G0196700, ORGLA05G0197000, ORGLA05G0197100, ORGLA05G0197300, ORGLA05G0198500, ORGLA05G0200900, ORGLA05G0201300, ORGLA05G0202400, ORGLA05G0202500, ORGLA05G0202700, ORGLA05G0204100, ORGLA05G0205900, ORGLA05G0206700,
ORGLA05G0207900, ORGLA05G0208900, ORGLA05G0216100, ORGLA05G0216700, ORGLA05G0218300, ORGLA05G0219200, ORGLA05G0219700, ORGLA05G0223300, ORGLA05G0223400, ORGLA05G0224100, ORGLA05G0225100, ORGLA05G0225500, ORGLA05G0225800, ORGLA05G0229400, ORGLA05G0229900, ORGLA05G0234500, ORGLA05G0243600, ORGLA05G0244800, ORGLA05G0245800, ORGLA06G0001000, ORGLA06G0002400, ORGLA06G0003700, ORGLA06G0004300, ORGLA06G0007300, ORGLA06G0009000,
ORGLA06G0010200, ORGLA06G0010800, ORGLA06G0011400, ORGLA06G0015000, ORGLA06G0016200, ORGLA06G0016300, ORGLA06G0016800, ORGLA06G0018600, ORGLA06G0019400, ORGLA06G0020000, ORGLA06G0020200, ORGLA06G0021500, ORGLA06G0023400, ORGLA06G0023800, ORGLA06G0024100, ORGLA06G0028900, ORGLA06G0032700, ORGLA06G0034600, ORGLA06G0035500, ORGLA06G0038200, ORGLA06G0038900, ORGLA06G0039700, ORGLA06G0043600, ORGLA06G0044200, ORGLA06G0049300,
ORGLA06G0056500, ORGLA06G0057000, ORGLA06G0063600, ORGLA06G0064900, ORGLA06G0065700, ORGLA06G0066300, ORGLA06G0067100, ORGLA06G0067500, ORGLA06G0068700, ORGLA06G0068800, ORGLA06G0069700, ORGLA06G0069900, ORGLA06G0070100, ORGLA06G0070200, ORGLA06G0072500, ORGLA06G0073100, ORGLA06G0074800, ORGLA06G0074900, ORGLA06G0075200, ORGLA06G0081800, ORGLA06G0083200, ORGLA06G0083800, ORGLA06G0084100, ORGLA06G0085300, ORGLA06G0088100,
ORGLA06G0089000, ORGLA06G0089100, ORGLA06G0091500, ORGLA06G0093900, ORGLA06G0094100, ORGLA06G0095600, ORGLA06G0096700, ORGLA06G0101300, ORGLA06G0102500, ORGLA06G0102600, ORGLA06G0104000, ORGLA06G0108500, ORGLA06G0108800, ORGLA06G0117200, ORGLA06G0117800, ORGLA06G0118000, ORGLA06G0120500, ORGLA06G0122400, ORGLA06G0123100, ORGLA06G0128400, ORGLA06G0131100, ORGLA06G0132900, ORGLA06G0135700, ORGLA06G0144800, ORGLA06G0145900,
ORGLA06G0151800, ORGLA06G0152300, ORGLA06G0152400, ORGLA06G0155900, ORGLA06G0158100, ORGLA06G0158500, ORGLA06G0158900, ORGLA06G0160300, ORGLA06G0164000, ORGLA06G0164100, ORGLA06G0165700, ORGLA06G0165800, ORGLA06G0166300, ORGLA06G0166400, ORGLA06G0167400, ORGLA06G0168300, ORGLA06G0168400, ORGLA06G0169800, ORGLA06G0171600, ORGLA06G0174300, ORGLA06G0175700, ORGLA06G0175900, ORGLA06G0177800, ORGLA06G0180100, ORGLA06G0181400,
ORGLA06G0182200, ORGLA06G0183600, ORGLA06G0183800, ORGLA06G0184500, ORGLA06G0188400, ORGLA06G0189800, ORGLA06G0192000, ORGLA06G0192500, ORGLA06G0192900, ORGLA06G0194500, ORGLA06G0194800, ORGLA06G0197100, ORGLA06G0198000, ORGLA06G0198100, ORGLA06G0198200, ORGLA06G0200600, ORGLA06G0200900, ORGLA06G0201500, ORGLA06G0202000, ORGLA06G0204200, ORGLA06G0204800, ORGLA06G0204900, ORGLA06G0207500, ORGLA06G0209600, ORGLA06G0215000,
ORGLA06G0216100, ORGLA06G0216800, ORGLA06G0219500, ORGLA06G0220500, ORGLA06G0222100, ORGLA06G0222900, ORGLA06G0223000, ORGLA06G0223700, ORGLA06G0223900, ORGLA06G0228900, ORGLA06G0229100, ORGLA06G0229500, ORGLA06G0229600, ORGLA06G0230300, ORGLA06G0230600, ORGLA06G0231600, ORGLA06G0235400, ORGLA06G0236800, ORGLA06G0238300, ORGLA06G0243700, ORGLA06G0255200, ORGLA06G0256200, ORGLA06G0257400, ORGLA06G0265600, ORGLA06G0277200,
ORGLA06G0278000, ORGLA06G0286300, ORGLA06G0287400, ORGLA06G0291300, ORGLA06G0292900, ORGLA06G0293800, ORGLA06G0296900, ORGLA07G0002600, ORGLA07G0004100, ORGLA07G0004300, ORGLA07G0007500, ORGLA07G0008600, ORGLA07G0016600, ORGLA07G0017100, ORGLA07G0019700, ORGLA07G0019900, ORGLA07G0026400, ORGLA07G0027800, ORGLA07G0030700, ORGLA07G0030800, ORGLA07G0035100, ORGLA07G0037200, ORGLA07G0039300, ORGLA07G0041400, ORGLA07G0041600,
ORGLA07G0043100, ORGLA07G0047500, ORGLA07G0051400, ORGLA07G0051900, ORGLA07G0059700, ORGLA07G0059800, ORGLA07G0063000, ORGLA07G0063400, ORGLA07G0064200, ORGLA07G0066500, ORGLA07G0067700, ORGLA07G0070500, ORGLA07G0070900, ORGLA07G0071000, ORGLA07G0073300, ORGLA07G0074300, ORGLA07G0074800, ORGLA07G0075000, ORGLA07G0081800, ORGLA07G0090200, ORGLA07G0090600, ORGLA07G0091600, ORGLA07G0092700, ORGLA07G0093700, ORGLA07G0094200,
ORGLA07G0095700, ORGLA07G0096800, ORGLA07G0097900, ORGLA07G0098000, ORGLA07G0099400, ORGLA07G0100400, ORGLA07G0105800, ORGLA07G0109800, ORGLA07G0110400, ORGLA07G0110700, ORGLA07G0112400, ORGLA07G0115400, ORGLA07G0115800, ORGLA07G0117600, ORGLA07G0121800, ORGLA07G0122500, ORGLA07G0123800, ORGLA07G0126500, ORGLA07G0130300, ORGLA07G0130600, ORGLA07G0132400, ORGLA07G0132700, ORGLA07G0132900, ORGLA07G0134000, ORGLA07G0139300,
ORGLA07G0140500, ORGLA07G0140700, ORGLA07G0141600, ORGLA07G0142400, ORGLA07G0143900, ORGLA07G0145300, ORGLA07G0147400, ORGLA07G0147500, ORGLA07G0149500, ORGLA07G0150100, ORGLA07G0151900, ORGLA07G0152200, ORGLA07G0153700, ORGLA07G0154700, ORGLA07G0154800, ORGLA07G0154900, ORGLA07G0156600, ORGLA07G0157000, ORGLA07G0158200, ORGLA07G0160000, ORGLA07G0160700, ORGLA07G0161700, ORGLA07G0163400, ORGLA07G0164100, ORGLA07G0164900,
ORGLA07G0166200, ORGLA07G0166600, ORGLA07G0167400, ORGLA07G0167500, ORGLA07G0167600, ORGLA07G0170100, ORGLA07G0172900, ORGLA07G0175100, ORGLA07G0178200, ORGLA07G0179300, ORGLA07G0181200, ORGLA07G0182100, ORGLA07G0182200, ORGLA07G0183900, ORGLA07G0184000, ORGLA07G0184100, ORGLA07G0184800, ORGLA07G0186200, ORGLA07G0187400, ORGLA07G0187700, ORGLA07G0192100, ORGLA07G0192300, ORGLA07G0192400, ORGLA07G0193100, ORGLA07G0193400,
ORGLA07G0194600, ORGLA07G0198900, ORGLA07G0199800, ORGLA07G0200500, ORGLA07G0200600, ORGLA07G0201400, ORGLA07G0201500, ORGLA07G0201600, ORGLA07G0204400, ORGLA07G0204500, ORGLA07G0205000, ORGLA07G0205800, ORGLA07G0207700, ORGLA07G0208700, ORGLA07G0209500, ORGLA07G0209900, ORGLA07G0210000, ORGLA07G0210500, ORGLA07G0210700, ORGLA07G0211800, ORGLA07G0216400, ORGLA07G0217400, ORGLA07G0217900, ORGLA07G0218400, ORGLA07G0223700,
ORGLA07G0231300, ORGLA07G0236600, ORGLA07G0238900, ORGLA07G0239000, ORGLA07G0243200, ORGLA07G0244200, ORGLA07G0244600, ORGLA07G0244900, ORGLA07G0245200, ORGLA07G0245800, ORGLA07G0245900, ORGLA07G0250300, ORGLA07G0250400, ORGLA07G0251400, ORGLA07G0251700, ORGLA07G0253700, ORGLA07G0259300, ORGLA07G0259900, ORGLA07G0261500, ORGLA07G0265200, ORGLA07G0268800, ORGLA08G0000400, ORGLA08G0000500, ORGLA08G0001100, ORGLA08G0001800,
ORGLA08G0003000, ORGLA08G0003500, ORGLA08G0003700, ORGLA08G0003800, ORGLA08G0005500, ORGLA08G0005900, ORGLA08G0006300, ORGLA08G0007700, ORGLA08G0013500, ORGLA08G0014000, ORGLA08G0015800, ORGLA08G0016100, ORGLA08G0018400, ORGLA08G0020200, ORGLA08G0024300, ORGLA08G0025800, ORGLA08G0026200, ORGLA08G0028300, ORGLA08G0029700, ORGLA08G0030400, ORGLA08G0031200, ORGLA08G0031600, ORGLA08G0031900, ORGLA08G0032100, ORGLA08G0033100,
ORGLA08G0036600, ORGLA08G0037700, ORGLA08G0040800, ORGLA08G0043100, ORGLA08G0044500, ORGLA08G0044600, ORGLA08G0046800, ORGLA08G0052300, ORGLA08G0054100, ORGLA08G0058700, ORGLA08G0063100, ORGLA08G0066200, ORGLA08G0066900, ORGLA08G0071800, ORGLA08G0073000, ORGLA08G0075000, ORGLA08G0076300, ORGLA08G0078300, ORGLA08G0083800, ORGLA08G0084700, ORGLA08G0089500, ORGLA08G0091400, ORGLA08G0094600, ORGLA08G0097600, ORGLA08G0100700,
ORGLA08G0105200, ORGLA08G0107900, ORGLA08G0113500, ORGLA08G0114500, ORGLA08G0118800, ORGLA08G0118900, ORGLA08G0120200, ORGLA08G0120300, ORGLA08G0120400, ORGLA08G0122400, ORGLA08G0122500, ORGLA08G0130500, ORGLA08G0133400, ORGLA08G0135500, ORGLA08G0139200, ORGLA08G0141000, ORGLA08G0143300, ORGLA08G0143700, ORGLA08G0144300, ORGLA08G0145700, ORGLA08G0145800, ORGLA08G0148400, ORGLA08G0148500, ORGLA08G0150100, ORGLA08G0151200,
ORGLA08G0151700, ORGLA08G0153700, ORGLA08G0155600, ORGLA08G0157900, ORGLA08G0158300, ORGLA08G0158600, ORGLA08G0159300, ORGLA08G0159800, ORGLA08G0159900, ORGLA08G0160400, ORGLA08G0162900, ORGLA08G0163400, ORGLA08G0164300, ORGLA08G0167900, ORGLA08G0168100, ORGLA08G0171300, ORGLA08G0173200, ORGLA08G0173900, ORGLA08G0174600, ORGLA08G0177200, ORGLA08G0178800, ORGLA08G0179000, ORGLA08G0181000, ORGLA08G0181600, ORGLA08G0183000,
ORGLA08G0183800, ORGLA08G0184200, ORGLA08G0186500, ORGLA08G0187100, ORGLA08G0187800, ORGLA08G0188800, ORGLA08G0189500, ORGLA08G0189700, ORGLA08G0190500, ORGLA08G0190600, ORGLA08G0191100, ORGLA08G0193000, ORGLA08G0212600, ORGLA08G0216800, ORGLA08G0218900, ORGLA08G0221400, ORGLA08G0224200, ORGLA08G0224900, ORGLA08G0225200, ORGLA08G0227000, ORGLA08G0227400, ORGLA08G0227500, ORGLA08G0227600, ORGLA08G0230300, ORGLA08G0230800,
ORGLA08G0231300, ORGLA08G0232200, ORGLA08G0232300, ORGLA08G0234800, ORGLA08G0236500, ORGLA09G0001400, ORGLA09G0003200, ORGLA09G0003500, ORGLA09G0008700, ORGLA09G0014500, ORGLA09G0016600, ORGLA09G0025000, ORGLA09G0032700, ORGLA09G0033800, ORGLA09G0035800, ORGLA09G0041800, ORGLA09G0043500, ORGLA09G0052900, ORGLA09G0053200, ORGLA09G0054700, ORGLA09G0055800, ORGLA09G0057700, ORGLA09G0058600, ORGLA09G0059100, ORGLA09G0059200,
ORGLA09G0060300, ORGLA09G0063300, ORGLA09G0065000, ORGLA09G0070800, ORGLA09G0071100, ORGLA09G0073300, ORGLA09G0073500, ORGLA09G0074000, ORGLA09G0075400, ORGLA09G0075900, ORGLA09G0076700, ORGLA09G0080200, ORGLA09G0082900, ORGLA09G0083900, ORGLA09G0090000, ORGLA09G0094600, ORGLA09G0094800, ORGLA09G0095600, ORGLA09G0096400, ORGLA09G0097400, ORGLA09G0100400, ORGLA09G0100900, ORGLA09G0101200, ORGLA09G0103700, ORGLA09G0104400,
ORGLA09G0104500, ORGLA09G0105900, ORGLA09G0107000, ORGLA09G0110200, ORGLA09G0111300, ORGLA09G0115100, ORGLA09G0116700, ORGLA09G0123400, ORGLA09G0126500, ORGLA09G0128100, ORGLA09G0128900, ORGLA09G0129800, ORGLA09G0130100, ORGLA09G0133800, ORGLA09G0134200, ORGLA09G0135700, ORGLA09G0137000, ORGLA09G0139000, ORGLA09G0142300, ORGLA09G0143700, ORGLA09G0144800, ORGLA09G0145400, ORGLA09G0148400, ORGLA09G0149900, ORGLA09G0150800,
ORGLA09G0151900, ORGLA09G0152000, ORGLA09G0153500, ORGLA09G0154100, ORGLA09G0156000, ORGLA09G0161600, ORGLA09G0166600, ORGLA09G0169600, ORGLA09G0176800, ORGLA09G0180900, ORGLA09G0184300, ORGLA10G0004500, ORGLA10G0006100, ORGLA10G0006200, ORGLA10G0006600, ORGLA10G0020200, ORGLA10G0021000, ORGLA10G0023900, ORGLA10G0026000, ORGLA10G0027300, ORGLA10G0029900, ORGLA10G0030000, ORGLA10G0030300, ORGLA10G0033100, ORGLA10G0034400,
ORGLA10G0037300, ORGLA10G0046400, ORGLA10G0047700, ORGLA10G0049500, ORGLA10G0050400, ORGLA10G0054100, ORGLA10G0055600, ORGLA10G0067100, ORGLA10G0072500, ORGLA10G0080500, ORGLA10G0082200, ORGLA10G0082500, ORGLA10G0082800, ORGLA10G0083100, ORGLA10G0083900, ORGLA10G0086200, ORGLA10G0088000, ORGLA10G0090300, ORGLA10G0094500, ORGLA10G0099800, ORGLA10G0100500, ORGLA10G0107200, ORGLA10G0107800, ORGLA10G0108100, ORGLA10G0112400,
ORGLA10G0112600, ORGLA10G0113000, ORGLA10G0115500, ORGLA10G0116300, ORGLA10G0122100, ORGLA10G0123800, ORGLA10G0124100, ORGLA10G0124600, ORGLA10G0125100, ORGLA10G0126200, ORGLA10G0126900, ORGLA10G0130200, ORGLA10G0131300, ORGLA10G0133100, ORGLA10G0136300, ORGLA10G0137200, ORGLA10G0139300, ORGLA10G0139700, ORGLA10G0140000, ORGLA10G0140800, ORGLA10G0141000, ORGLA10G0141400, ORGLA10G0143700, ORGLA10G0143800, ORGLA10G0143900,
ORGLA10G0144200, ORGLA10G0145200, ORGLA10G0145400, ORGLA10G0148400, ORGLA10G0149900, ORGLA10G0161700, ORGLA10G0165400, ORGLA10G0167900, ORGLA11G0002600, ORGLA11G0003800, ORGLA11G0004600, ORGLA11G0004900, ORGLA11G0005100, ORGLA11G0006100, ORGLA11G0010700, ORGLA11G0012300, ORGLA11G0014300, ORGLA11G0019200, ORGLA11G0020200, ORGLA11G0020400, ORGLA11G0022000, ORGLA11G0030400, ORGLA11G0032000, ORGLA11G0032700, ORGLA11G0033500,
ORGLA11G0035100, ORGLA11G0035300, ORGLA11G0041300, ORGLA11G0041600, ORGLA11G0042400, ORGLA11G0045100, ORGLA11G0045700, ORGLA11G0050700, ORGLA11G0051800, ORGLA11G0052200, ORGLA11G0052800, ORGLA11G0055900, ORGLA11G0056000, ORGLA11G0058900, ORGLA11G0059400, ORGLA11G0068500, ORGLA11G0070300, ORGLA11G0070500, ORGLA11G0082100, ORGLA11G0097700, ORGLA11G0100800, ORGLA11G0106700, ORGLA11G0107800, ORGLA11G0107900, ORGLA11G0114600,
ORGLA11G0116300, ORGLA11G0116800, ORGLA11G0121700, ORGLA11G0122000, ORGLA11G0124900, ORGLA11G0125000, ORGLA11G0128600, ORGLA11G0133000, ORGLA11G0136300, ORGLA11G0136700, ORGLA11G0141900, ORGLA11G0146400, ORGLA11G0146800, ORGLA11G0151200, ORGLA11G0154600, ORGLA11G0155300, ORGLA11G0156500, ORGLA11G0161600, ORGLA11G0164500, ORGLA11G0164800, ORGLA11G0171700, ORGLA11G0179800, ORGLA11G0180300, ORGLA11G0206500, ORGLA11G0209600,
ORGLA11G0210100, ORGLA11G0210800, ORGLA11G0212100, ORGLA11G0221700, ORGLA12G0000800, ORGLA12G0001800, ORGLA12G0001900, ORGLA12G0005200, ORGLA12G0008300, ORGLA12G0009800, ORGLA12G0011800, ORGLA12G0012600, ORGLA12G0014800, ORGLA12G0016400, ORGLA12G0017600, ORGLA12G0017700, ORGLA12G0018500, ORGLA12G0020500, ORGLA12G0020800, ORGLA12G0027000, ORGLA12G0027700, ORGLA12G0028200, ORGLA12G0028800, ORGLA12G0028900, ORGLA12G0029500,
ORGLA12G0030100, ORGLA12G0032300, ORGLA12G0033000, ORGLA12G0034600, ORGLA12G0035600, ORGLA12G0037700, ORGLA12G0038600, ORGLA12G0039200, ORGLA12G0039600, ORGLA12G0044000, ORGLA12G0044500, ORGLA12G0046600, ORGLA12G0049800, ORGLA12G0050500, ORGLA12G0053300, ORGLA12G0053500, ORGLA12G0054800, ORGLA12G0060200, ORGLA12G0065600, ORGLA12G0068400, ORGLA12G0074500, ORGLA12G0075400, ORGLA12G0078600, ORGLA12G0083400, ORGLA12G0085200,
ORGLA12G0096300, ORGLA12G0100800, ORGLA12G0101200, ORGLA12G0104100, ORGLA12G0113000, ORGLA12G0114100, ORGLA12G0115100, ORGLA12G0116300, ORGLA12G0116900, ORGLA12G0117400, ORGLA12G0120300, ORGLA12G0123200, ORGLA12G0125800, ORGLA12G0126000, ORGLA12G0127800, ORGLA12G0130800, ORGLA12G0132700, ORGLA12G0133800, ORGLA12G0135300, ORGLA12G0135900, ORGLA12G0138600, ORGLA12G0138900, ORGLA12G0140900, ORGLA12G0147000, ORGLA12G0148300,
ORGLA12G0150000, ORGLA12G0150500, ORGLA12G0154700, ORGLA12G0155200, ORGLA12G0156900, ORGLA12G0158900, ORGLA12G0160900, ORGLA12G0161300, ORGLA12G0161400, ORGLA12G0161500, ORGLA12G0164200, ORGLA12G0165600, ORGLA12G0165800, ORGLA12G0174800, ORGLA12G0175300, ORGLA12G0176100, ORGLA12G0176800, ORGLA12G0184200, ORGLA12G0200500, ORGLA12G0201800, ORGLA12G0202200, ORGLA12G0204700

Regulon: ORGLA07G0171300 targets
